# Pinene, camphor and geraniol degradation - Halorubrum salinarum
KEGG pathway hsai00907
Organism: Halorubrum salinarum (Prokaryotes > Archaea > Methanobacteriota > Halorubrum)
Derived from the reference map by orthology, which does not show that the pathway is active here.
Class: Metabolism > Metabolism of terpenoids and polyketides

Reactions:
- 7-Methyl-3-oxo-6-octenoyl-CoA => 5-Methylhex-4-enoyl-CoA. 7-Methyl-3-oxo-6-octenoyl-CoA + CoA <=> 5-Methylhex-4-enoyl-CoA + Acetyl-CoA (R08091, EC 2.3.1.16). Catalysed by acetyl-CoA acyltransferase: HPS36_12135.
- 5-Methyl-3-oxo-4-hexenoyl-CoA => 3-Methylcrotonyl-CoA. 5-Methyl-3-oxo-4-hexenoyl-CoA + CoA <=> 3-Methylcrotonyl-CoA + Acetyl-CoA (R08095, EC 2.3.1.16). Catalysed by acetyl-CoA acyltransferase: HPS36_12135.
- Links (R)-(+)-Citronellal and Citronellate. (R)-(+)-Citronellal + NAD+ + H2O <=> Citronellate + NADH + H+ (R08087, EC 1.2.1.-). Catalysed by citronellol/citronellal dehydrogenase: HPS36_12045.
- Links (S)-(-)-Citronellal and Citronellate. (S)-(-)-Citronellal + NAD+ + H2O <=> Citronellate + NADH + H+ (R08096, EC 1.2.1.-). Catalysed by citronellol/citronellal dehydrogenase: HPS36_12045.
- Links beta-Citronellol and (R)-(+)-Citronellal. beta-Citronellol + NAD+ <=> (R)-(+)-Citronellal + NADH + H+ (R10125, EC 1.1.1.-). Catalysed by citronellol/citronellal dehydrogenase: HPS36_12045.
- Links (-)-Citronellol and (S)-(-)-Citronellal. (-)-Citronellol + NAD+ <=> (S)-(-)-Citronellal + NADH + H+ (R10126, EC 1.1.1.-). Catalysed by citronellol/citronellal dehydrogenase: HPS36_12045.
